Organism: Flavobacterium dankookense. Proteins placed by automatic annotation (unreviewed entries).

Sub-pathway: isocitrate from oxaloacetate
Step 1 of 2: citrate synthase (unknown stereospecificity) (EC 2.3.3.16); citrate (Si)-synthase (EC 2.3.3.1). Genes: BC748_1407 (A0A4R6QAC1)
  oxaloacetate + acetyl-CoA + H2O = citrate + CoA + H(+) [RHEA:16845]
Step 2 of 2: aconitate hydratase (EC 4.2.1.3). Genes: BC748_0112 (A0A4R6QJ53)
  citrate = D-threo-isocitrate [RHEA:10336]

Sub-pathway: succinate from succinyl-CoA (ligase route)
Step 1 of 1: succinate--CoA ligase (ADP-forming) (EC 6.2.1.5); succinate--CoA ligase (GDP-forming) (EC 6.2.1.4). Genes: sucD (BC748_2505, A0A4R6Q8J4), sucC (BC748_1401, A0A4R6QCQ7)
  succinate + ATP + CoA = succinyl-CoA + ADP + phosphate [RHEA:17661]
  GTP + succinate + CoA = succinyl-CoA + GDP + phosphate [RHEA:22120]

Pathway: tricarboxylic acid cycle (carbohydrate metabolism) in Flavobacterium dankookense.
